A KEGG organism pathway
Organism: Bordetella parapertussis 12822 (Prokaryotes > Bacteria > Betaproteobacteria > Bordetella)
Derived from the reference map by orthology, which does not show that the pathway is active here.

## Interactions and regulation (reference wiring, genes placed by orthology)
- Key: -> activation, -| inhibition, => induced expression, =| repressed expression, --- binding, -+- dissociation, ..> indirect effect, -/- lost interaction, ... state change.
- Sulfate/Thiosulfate is linked to the complex of cysA + cysW + cysU (relation type not given)
- Orthophosphate is linked to the complex of pstB + pstA + pstC + pstS (relation type not given)
- Tungstate is linked to the complex of BPP1940 [tupC] + BPP1939 [tupB] + BPP1941 [tupA] (relation type not given)
- L-Glutamine is linked to the complex of glnQ + glnP + glnH (relation type not given)
- Orthophosphoric monoester is linked to the complex of BPP0853 [phnC] + BPP0851 [phnE]/BPP0852 [phnE] + BPP0854 [phnD] (relation type not given)
- Capsular polysaccharide is linked to the complex of kpsM + kpsT + wcbD (relation type not given)
- Lipopolysaccharide is linked to the complex of wbmN/wbmM + wbmL (relation type not given)
- Taurine is linked to the complex of BPP0091 [tauC] + BPP0090 [tauA] (relation type not given)
- Alkanesulfonate is linked to the complex of BPP1226 [ssuB] group (BPP1226 [ssuB], BPP1387 [ssuB], BPP4376 [ssuB], BPP4408 [ssuB]) + BPP1227 [ssuC] group (BPP1227 [ssuC], BPP1388 [ssuC], BPP4377 [ssuC], BPP4407 [ssuC]) + BPP1225 [ssuA] group (BPP1225 [ssuA], BPP1386 [ssuA], BPP4375 [ssuA], BPP4409 [ssuA]) (relation type not given)
- L-Glutamate/L-Aspartate is linked to the complex of gltL + gltJ + gltK + BPP0326 [gltI]/BPP4075 [gltI] (relation type not given)
- Lipo-oligosaccharide is linked to nodI (relation type not given)
- Fe3+ is linked to the complex of BPP2058 [afuC] group (BPP2058 [afuC], BPP2451 [afuC], BPP2628 [afuC], BPP2982 [afuC]) + BPP2059 [afuB] group (BPP2059 [afuB], BPP2452 [afuB], BPP2627 [afuB], BPP2981 [afuB]) + BPP2060 [afuA]/BPP2454 [afuA]/BPP2980 [afuA] (relation type not given)
- Molybdate is linked to the complex of modD + modC + modB/BPP3531 [modA] (relation type not given)
- L-Cystine is linked to the complex of BPP0683 [tcyC]/BPP1427 [tcyC] + BPP0682 [tcyB]/BPP1428 [tcyB] + BPP0681 [tcyA]/BPP1429 [tcyA] (relation type not given)
- L-Amino acid is linked to the complex of BPP2129 [aapP]/BPP3972 [aapP] + BPP2128 [aapM]/BPP3973 [aapM] + BPP2127 [aapQ]/BPP3974 [aapQ] + BPP0237 [aapJ] group (BPP0237 [aapJ], BPP1201 [aapJ], BPP2126 [aapJ], BPP3975 [aapJ]) (relation type not given)
- Lipoprotein is linked to the complex of lolD + lolC (relation type not given)
- Putrescine is linked to the complex of BPP1694 [potI] + BPP1692 [potG] + BPP1691 [potF] + BPP1693 [potH] (relation type not given)
- Lipopolysaccharide is linked to the complex of BPP4032 [lptB] + BPP3926 [lptG] + BPP3284 [lptF] (relation type not given)
- Heme is linked to the complex of ccmA + ccmB + ccmC (relation type not given)
- Maltose/Maltodextrin is linked to BPP3712 [msmX] (relation type not given)
- Betaine/Choline/L-Proline is linked to the complex of BPP1742 [proV] + BPP1741 [proW] + BPP1740 [proX]/BPP3340 [proX] (relation type not given)
- Galactose oligosaccharide/Cyclomaltodextrin/Maltodextrin is linked to BPP3712 [msmX] (relation type not given)
- L-Valine/L-Leucine/L-Isoleucine is linked to the complex of livF group (livF, BPP0224 [livF], BPP0367 [livF], BPP0397 [livF], BPP0565 [livF], BPP0596 [livF], BPP2089 [livF], BPP2093 [livF], BPP2111 [livF], BPP2150 [livF], BPP2199 [livF], BPP2324 [livF], BPP2584 [livF], BPP3336 [livF], BPP3342 [livF], BPP3945 [livF], BPP4100 [livF]) + livG group (livG, BPP0228 [livG], BPP0366 [livG], BPP0398 [livG], BPP0566 [livG], BPP2088 [livG], BPP2094 [livG], BPP2110 [livG], BPP2151 [livG], BPP2198 [livG], BPP2323 [livG], BPP2583 [livG], BPP3335 [livG], BPP3343 [livG], BPP3946 [livG], BPP4099 [livG]) + livM group (livM, BPP0226 [livM], BPP0365 [livM], BPP0400 [livM], BPP0567 [livM], BPP0594 [livM], BPP0947 [livM], BPP2091 [livM], BPP2095 [livM], BPP2109 [livM], BPP2152 [livM], BPP2197 [livM], BPP2582 [livM], BPP2830 [livM], BPP3339 [livM], BPP3947 [livM], BPP4098 [livM]) + livH group (livH, BPP0227 [livH], BPP0364 [livH], BPP0399 [livH], BPP0568 [livH], BPP0593 [livH], BPP0946 [livH], BPP2090 [livH], BPP2096 [livH], BPP2108 [livH], BPP2153 [livH], BPP2196 [livH], BPP2322 [livH], BPP2581 [livH], BPP2829 [livH], BPP3338 [livH], BPP3344 [livH], BPP4097 [livH]) + livK group (livK, livJ, BPP0363 [livK], BPP0402 [livK], BPP0569 [livK], BPP0592 [livK], BPP0942 [livK], BPP1971 [livK], BPP2092 [livK], BPP2097 [livK], BPP2107 [livK], BPP2154 [livK], BPP2321 [livK], BPP2580 [livK], BPP2828 [livK], BPP3282 [livK], BPP3337 [livK], BPP3345 [livK], BPP3949 [livK], BPP4101 [livK]) (relation type not given)
- Melibiose/Raffinose/Isomaltotriose is linked to BPP3712 [msmX] (relation type not given)
- Mannitol/D-Sorbitol is linked to BPP3712 [msmX] (relation type not given)
- D-Methionine is linked to the complex of BPP3725 [metN] + BPP3724 [metI] + BPP2926 [metQ]/BPP3723 [metQ]/BPP4046 [metQ] (relation type not given)
- Sucrose/Maltose/alpha,alpha-Trehalose is linked to BPP3712 [msmX] (relation type not given)
- Glutathione is linked to the complex of BPP3262 [gsiA] + BPP3259 [gsiD] + BPP3260 [gsiC] + BPP3261 [gsiB] (relation type not given)
- Cellobiose is linked to BPP3712 [msmX] (relation type not given)
- alpha-1,5-L-Arabinobiose/alpha-1,5-L-Arabinotriose/alpha-1,5-L-Arabinotetraose is linked to BPP3712 [msmX] (relation type not given)
- Chitobiose is linked to BPP3712 [msmX] (relation type not given)
- Phospholipid is linked to the complex of BPP0162 [mlaF]/BPP4257 [mlaF] + BPP0161 [mlaE]/BPP4258 [mlaE] + BPP4261 [mlaC] + BPP0163 [mlaD]/BPP4259 [mlaD] (relation type not given)
- D-Glucose/D-Mannose is linked to BPP3712 [msmX] (relation type not given)
- AI-2/D-Ribose/D-Xylose is linked to the complex of BPP2771 [rbsA] + BPP2772 [rbsC] + BPP2773 [rbsB] (relation type not given)
- Biotin is linked to the complex of BPP3347 [bioN] + BPP3348 [bioM] + BPP3346 [bioY] (relation type not given)
- Biotin is linked to BPP3346 [bioY] (relation type not given)
- sn-Glycerol 3-phosphate is linked to the complex of ugpC/BPP4346 [ugpC] + ugpE/BPP4349 [ugpE] + ugpA/BPP4348 [ugpA] + ugpB/BPP4347 [ugpB] (relation type not given)
- Glycerol is linked to the complex of BPP3095 [glpS] + BPP3092 [glpQ] + BPP3093 [glpP] + BPP3090 [glpV] + BPP3094 [glpT] (relation type not given)

## Genes
- BPP0228: putative high-affinity branched-chain amino acid transport ATP-binding protein [K01995]
- BPP0366: ABC transport system ATP-binding protein [K01995]
- BPP0398: putative branched-chain amino acid transport ATP-binding ABC transporter [K01995]
- BPP0566: ABC transporter ATP-binding protein [K01995]
- livG (BPP0948): high-affinity branched-chain amino acid transport ATP-binding protein [K01995]
- livG (BPP2037): high-affinity branched-chain amino acid transport ATP-binding protein [K01995]
- BPP2088: Putative branched-chain amino acid transporter ATP-binding protein [K01995]
- BPP2094: Putative branched-chain amino acid transporter ATP-binding protein [K01995]
- BPP2110: Putative ABC transport system, ATP-binding protein [K01995]
- BPP2151: Putative amino acid ABC transport system, ATP-binding protein [K01995]
- BPP2198: Putative ABC transport system, ATP-bidning protein [K01995]
- BPP2323: putative ATP-binding component of branched-chain amino acid ABC transporter [K01995]
- BPP2583: putative ABC transport protein, ATP-binding component [K01995]
- livG (BPP2831): high-affinity branched-chain amino acid transport, ATP-binding protein [K01995]
- livG (BPP2938): high-affinity branched-chain amino acid transport, ATP-binding protein [K01995]
- BPP3335: ABC transporter ATP-binding protein [K01995]
- BPP3343: putative branched-chain amino acid transport system protein [K01995]
- BPP3946: putative branched-chain amino acid transporter, ATP-binding protein [K01995]
- BPP4099: high-affinity branched-chain amino acid transport ATP-binding protein [K01995]
- BPP0224: ABC transporter ATP-binding protein [K01996]
- BPP0367: ABC transport system ATP-binding protein [K01996]
- BPP0397: putative branched-chain amino acid transport ATP-binding ABC transporter [K01996]
- BPP0565: putative branched-chain amino acid transport ATP-binding protein [K01996]
- BPP0596: ABC transport system ATP-binding protein [K01996]
- livF (BPP0949): high-affinity branched-chain amino acid transport ATP-binding protein [K01996]
- livF (BPP2041): high-affinity branched-chain amino acid transport ATP-binding protein [K01996]
- BPP2089: Putative branched-chain amino acid transporter ATP-binding protein [K01996]
- BPP2093: Putative high-affinity branched-chain amino acid transporter ATP-binding protein [K01996]
- BPP2111: Putativa ABC transport system, ATP-binding protein [K01996]
- BPP2150: Putative amino acid ABC transport system, ATP-binding protein [K01996]
- BPP2199: Putative ABC transport system, ATP-binding protein [K01996]
- BPP2324: putative ATP-binding component of ABC transporter [K01996]
- BPP2584: putative ABC transport protein, ATP-binding component [K01996]
- livF (BPP2832): high-affinity branched-chain amino acid transport, ATP-binding protein [K01996]
- livF (BPP2937): high-affinity branched-chain amino acid transport, ATP-binding protein [K01996]
- BPP3336: ABC transporter ATP-binding protein [K01996]
- BPP3342: putative branched-chain amino acid transport system protein [K01996]
- BPP3945: high-affinity branched-chain amino acid transporter, ATP-binding protein [K01996]
- BPP4100: high-affinity branched-chain amino acid transport ATP-binding protein [K01996]
- BPP0227: putative branched-chain amino acid transport system permease [K01997]
- BPP0364: branched-chain amino acid transport system permease [K01997]
- BPP0399: putative branched-chain amino acid transport permease [K01997]
- BPP0568: putative branched-chain amino acid transport system permease protein [K01997]
- BPP0593: putative branched-chain amino acid transport system permease protein [K01997]
- BPP0946: probable permease component of branched-chain amino acid transporter [K01997]
- livH (BPP2038): high-affinity branched-chain amino acid transport system permease protein [K01997]
- BPP2090: Putative high-affinity branched-chain amino acid transporter membrane protein [K01997]
- BPP2096: Putative high-affinity branched-chain amino acid transporter membrane protein [K01997]
- BPP2108: Putative ABC transport system, permease protein [K01997]
- BPP2153: Putative amino acid ABC transport system, membrane protein [K01997]
- BPP2196: Putative ABC transport system, membrane protein [K01997]
- BPP2322: putative permease component of branched-chain amino acid transport system [K01997]
- BPP2581: putative ABC transport protein, inner membrane component [K01997]
- BPP2829: putative ABC-transporter permease component [K01997]
- livH (BPP2940): high-affinity branched-chain amino acid transport system, permease protein [K01997]
- BPP3338: putative branched-chain amino acid transport permease [K01997]
- BPP3344: branched-chain amino acid transport system permease protein [K01997]
- BPP4097: branched-chain amino acid transport system permease protein [K01997]
- BPP0226: putative branched-chain amino acid transport system permease [K01998]
- BPP0365: branched-chain amino acid transport system permease [K01998]
- BPP0400: putative branched-chain amino acid transport permease [K01998]
- BPP0567: putative branched-chain amino acid transport system permease [K01998]
- BPP0594: putative branched-chain amino acid transport system permease protein [K01998]
- BPP0947: probable permease component of branched-chain amino acid transporter [K01998]
- livM (BPP2039): high-affinity branched-chain amino acid transport system permease protein [K01998]
- BPP2091: Putative branched-chain amino acid transporter membrane protein [K01998]
- BPP2095: Putative high-affinity branched-chain amino acid transporter membrane protein [K01998]
- BPP2109: Putative ABC transport system, permease protein [K01998]
- BPP2152: Putative amino acid ABC transport system, membrane protein [K01998]
- BPP2197: Putative ABC transport system, membrane protein [K01998]
- BPP2582: putative ABC transport protein, ATP-binding component [K01998]
- BPP2830: putative ABC-transporter permease component [K01998]
- livM (BPP2939): high-affinity branched-chain amino acid transport system, permease protein [K01998]
- BPP3339: putative branched-chain amino acid transport permease [K01998]
- BPP3947: probable branched-chain amino acid transport system, permease component [K01998]
- BPP4098: putative branched-chain amino acid transport system permease protein [K01998]
- BPP0363: putative exported protein [K01999]
- BPP0402: putative branched-chain amino acid binding protein [K01999]
- BPP0569: hypothetical protein [K01999]
- BPP0592: extracellular ligand binding protein [K01999]
- BPP0942: putative branched-chain amino acid-binding protein [K01999]
- BPP1971: putative exported protein [K01999]
- livK (BPP2040): putative amino acids binding protein [K01999]
- BPP2092: Putative branched-chain amino acid transporter substrate binding protein [K01999]
- BPP2097: Putative branched-chain amino acid transporter substrate-binding protein [K01999]
- BPP2107: Putative ABC transport system, solute-binding protein [K01999]
- BPP2154: Putative amino acid ABC transport system, substrate-binding protein [K01999]
- BPP2321: branched-chain amino acid-binding protein [K01999]
- BPP2580: putative ABC transport solute-binding protein [K01999]
- BPP2828: putative ABC-transporter substrate-binding protein [K01999]
- livJ (BPP2941): leu/ile/val-binding protein precursor [K01999]
- livJ (BPP2948): leu/ile/val-binding protein precursor [K01999]
- BPP3282: putative ABC transport protein, substrate-binding component [K01999]
- BPP3337: putative exported protein [K01999]
- BPP3345: putative exported protein [K01999]
- BPP3949: putative ABC transporter substrate binding protein [K01999]
- BPP4101: putative binding-protein-dependent transport protein [K01999]
- BPP1742: putative ABC-transporter ATP-binding protein [K02000; EC 7.6.2.9]
- BPP1741: putative binding-protein-dependent transport protein [K02001]
- BPP1740: putative periplasmic substrate-binding protein [K02002]
- BPP3340: putative solute-binding periplasmic protein [K02002]
- BPP2058: probable ATP-binding component of ABC transporter [K02010; EC 7.2.2.7]
- BPP2451: putative ABC transport ATP-binding subunit [K02010; EC 7.2.2.7]
- BPP2628: ABC transport protein, ATP-binding component [K02010; EC 7.2.2.7]
- BPP2982: probable ATP-binding component of ABC transporter [K02010; EC 7.2.2.7]
- BPP2059: probable permease component of ABC transporter [K02011]
- BPP2452: putative ABC transport permease [K02011]
- BPP2627: ABC transport protein, solute-binding protein [K02011]
- BPP2981: putative inner membrane component of binding-protein-dependent transport system [K02011]
- BPP2060: putative regulatory lipoprotein [K02012]
- BPP2454: putative periplasmic protein [K02012]
- BPP2980: putative iron binding protein [K02012]
- modD (BPP0737): molybdenum transport ATP-binding protein [K02017; EC 7.3.2.5]
- modC (BPP0738): molybdenum transport system permease protein [K02018]
- modB (BPP0739): molybdate-binding periplasmic protein precursor [K02020]
- BPP3531: putative molybdate-binding periplasmic protein [K02020]
- pstB (BPP2076): phosphate transport ATP-binding protein [K02036; EC 7.3.2.1]
- pstC (BPP2074): phosphate transport system permease protein [K02037]
- pstA (BPP2075): phosphate transport system permease protein [K02038]
- pstS (BPP2073): phosphate-binding periplasmic protein precursor [K02040]
- BPP0853: putative transport system ATP-binding protein [K02041; EC 7.3.2.2]
- BPP0851: binding-protein-dependent transport system permease protein [K02042]
- BPP0852: binding-protein-dependent transport systems inner membrane component [K02042]
- BPP0854: putative exported protein [K02044]
- cysA (BPP1658): sulfate transport ATP-binding protein [K02045; EC 7.3.2.3]
- cysU (BPP1656): sulfate transport system permease protein [K02046]
- cysW (BPP1657): sulfate transport system permease protein [K02047]
- BPP0162: probable ATP-binding component of ABC transporter [K02065]
- BPP4257: putative ABC transporter, ATP-binding protein [K02065]
- BPP0161: putative integral membrane protein [K02066]
- BPP4258: putative membrane protein [K02066]
- BPP0163: putative exported protein [K02067]
- BPP4259: mce related protein [K02067]
- BPP3725: ABC transport protein, ATP-binding component [K02071]
- BPP3724: ABC transport protein, inner membrane component [K02072]
- BPP2926: putative exported protein [K02073]
- BPP3723: putative exported protein [K02073]
- BPP4046: putative exported protein [K02073]
- ccmA (BPP2699): Putative heme export protein [K02193; EC 7.6.2.5]
- ccmB (BPP2698): Heme exporter protein B [K02194]
- ccmC (BPP2697): Putative heme export protein [K02195]
- BPP0681: probable solute-binding periplasmic protein [K02424]
- BPP1429: putative amino-acid ABC transporter, periplasmic amino acid-binding protein [K02424]
- BPP3346: BioY family protein [K03523]
- BPP1941: putative exported protein [K05772]
- BPP1939: putative permease component of ABC transporter [K05773]
- ugpB (BPP2944): glycerol-3-phosphate-binding periplasmic protein precursor [K05813]
- BPP4347: probable extracellular solute-binding protein [K05813]
- ugpA (BPP2945): sn-glycerol-3-phosphate transport system, permease protein [K05814]
- BPP4348: inner membrane component of binding-protein-dependent transport system [K05814]
- ugpE (BPP2946): sn-glycerol-3-phosphate transport system permease protein [K05815]
- BPP4349: inner membrane component of binding-protein-dependent transport system [K05815]
- ugpC (BPP2947): sn-glycerol-3-phosphate transport ATP-binding protein [K05816; EC 7.6.2.10]
- BPP4346: sugar ABC transporter, ATP-binding protein [K05816; EC 7.6.2.10]
- BPP1940: probable ATP-binding component of ABC transporter [K06857; EC 7.3.2.6]
- BPP4032: ABC transporter [K06861; EC 7.5.2.5]
- BPP3284: putative integral membrane protein [K07091]
- BPP4261: putative exported protein [K07323]
- kpsM (BPP2963): putative polysialic acid transport protein [K09688]
- kpsT (BPP2962): polysialic acid transport ATP-binding protein [K09689; EC 7.6.2.12]
- wbmL (BPP0133): ABC transporter integral membrane protein [K09690]
- wbmN (BPP0131): ABC transporter ATP-binding protein [K09691; EC 7.5.2.14]
- wbmM (BPP0132): ABC transporter ATP-binding protein [K09691; EC 7.5.2.14]
- nodI (BPP1828): ABC, transporter, ATP-binding protein [K09695]
- lolC (BPP2050): lipoprotein releasing system transmembrane protein [K09808]
- lolD (BPP2051): lipoprotein releasing system ATP-binding protein [K09810; EC 7.6.2.-]
- BPP3977: putative permease protein [K09811]
- ftsE (BPP3976): cell division ATP-binding protein [K09812]
- BPP0237: amino acid-binding periplasmic protein [K09969]
- BPP1201: putative extracellular solute-binding protein [K09969]
- BPP2126: Putative ABC transport system, substrate-binding protein [K09969]
- BPP3975: putative ABC transporter periplasmic amino acid-binding protein [K09969]
- BPP2127: Putative ABC transport system, integral membrane protein [K09970]
- BPP3974: putative amino acid ABC transporter permease protein [K09970]
- BPP2128: Putative ABC transport system, integral membrane protein [K09971]
- BPP3973: putative amino acid ABC transporter permease protein [K09971]
- BPP2129: Putative ABC transport system, ATP-binding protein [K09972; EC 7.4.2.1]
- BPP3972: putative amino acid ABC transporter ATP-binding protein [K09972; EC 7.4.2.1]
- BPP0326: probable extracellular solute-binding protein [K10001]
- BPP4075: amino-acid ABC transporter binding protein precursor [K10001]
- gltK (BPP0328): glutamate/aspartate transport system permease protein [K10002]
- gltK (BPP4077): glutamate/aspartate transport system permease protein [K10002]
- gltJ (BPP0327): glutamate/aspartate transport system permease protein [K10003]
- gltJ (BPP4076): glutamate/aspartate transport system permease protein [K10003]
- gltL (BPP0329): glutamate/aspartate transport ATP-binding protein [K10004; EC 7.4.2.1]
- gltL (BPP4078): glutamate/aspartate transport ATP-binding protein [K10004; EC 7.4.2.1]
- BPP0682: putative permease component of ABC transporter [K10009]
- BPP1428: putative amino-acid ABC transporter, permease protein [K10009]
- BPP0683: putative ATP-binding component of ABC transporter [K10010; EC 7.4.2.1]
- BPP1427: putative amino-acid ABC transporter, ATP-binding protein [K10010; EC 7.4.2.1]
- glnH (BPP3010): glutamine-binding periplasmic protein precursor [K10036]
- glnP (BPP3009): glutamine transport system permease protein [K10037]
- glnQ (BPP3008): glutamine transport ATP-binding protein [K10038; EC 7.4.2.1]
- wcbD (BPP2961): capsule polysaccharide export inner-membrane protein [K10107]
- BPP3712: ABC transport protein, ATP-binding component [K10112; EC 7.5.2.-]
- BPP2773: Putative sugar ABC transport system, substrate-binding protein [K10439]
- BPP2772: Putative sugar ABC transport system, permease protein [K10440]
- BPP2771: Putative sugar ABC transport syste, ATP-binding protein [K10441; EC 7.5.2.7]
- cyaB (BPP0322): cyclolysin secretion ATP-binding protein [K11004]
- BPP1691: putative polyamine transport protein [K11073]
- BPP1694: putative inner membrane permease polyamine transport protein [K11074]
- BPP1693: putative inner membrane permease polyamine transport protein [K11075]
- BPP1692: putative polyamine transport ATP-binding protein [K11076; EC 7.6.2.16]
- BPP1718: putative ABC transporter [K11085; EC 7.5.2.6]
- BPP3926: putative membrane protein [K11720]
- BPP0977: probable ABC transporter [K12541]
- BPP3261: putative binding-protein-dependent transport periplasmic protein [K13889]
- BPP3260: putative binding-protein-dependent transport permease [K13890]
- BPP3259: putative binding-protein-dependent transport permease [K13891]
- BPP3262: putative ABC transporter ATP-binding subunit [K13892]
- BPP0090: periplasmic solute-binding protein [K15551]
- BPP0091: ABC transport system permease protein [K15552]
- BPP1225: putative exported protein [K15553]
- BPP1386: putative exported protein [K15553]
- BPP4375: putative exported protein [K15553]
- BPP4409: putative periplasmic protein [K15553]
- BPP1227: probable transmembrane permease ABC transporter protein [K15554]
- BPP1388: permease component of ABC transporter [K15554]
- BPP4377: ABC transporter, permease component [K15554]
- BPP4407: ABC transporter permease protein [K15554]
- BPP1226: probable ATP-binding ABC transporter protein [K15555; EC 7.6.2.14]
- BPP1387: ATP-binding component of ABC transporter [K15555; EC 7.6.2.14]
- BPP4376: ABC-transporter, ATP-binding component [K15555; EC 7.6.2.14]
- BPP4408: ABC transporter ATP-binding protein [K15555; EC 7.6.2.14]
- BPP4021: probable ATP-binding component of ABC transporter [K16012]
- BPP4022: probable ATP-binding component of ABC transporter [K16013]
- BPP3347: putative cobalt transport protein [K16783]
- BPP3348: ABC transporter ATP-binding protein [K16784; EC 7.6.2.-]
- BPP3090: putative exported protein [K17321]
- BPP3093: putative ABC transport protein, inner membrane component [K17322]
- BPP3092: putative ABC transport protein, inner membrane component [K17323]
- BPP3095: probable ATP-binding ABC transporter protein [K17324]
- BPP3094: probable ATP-binding ABC transporter protein [K17325]
- sbp (BPP1655): sulfate-binding protein precursor [K23163]
- BPP1625: ABC transporter, ATP-binding protein [K24821]

This pathway is ABC transporters - Bordetella parapertussis 12822.
KEGG pathway bpa02010
Class: Environmental Information Processing > Membrane transport

The ATP-binding cassette (ABC) transporters form one of the largest known protein families, and are widespread in bacteria, archaea, and eukaryotes. They couple ATP hydrolysis to active transport of a wide variety of substrates such as ions, sugars, lipids, sterols, peptides, proteins, and drugs. The structure of a prokaryotic ABC transporter usually consists of three components; typically two integral membrane proteins each having six transmembrane segments, two peripheral proteins that bind and hydrolyze ATP, and a periplasmic (or lipoprotein) substrate-binding protein. Many of the genes for the three components form operons as in fact observed in many bacterial and archaeal genomes. On the other hand, in a typical eukaryotic ABC transporter, the membrane spanning protein and the ATP-binding protein are fused, forming a multi-domain protein with the membrane-spanning domain (MSD) and the nucleotide-binding domain (NBD).
